A KEGG organism pathway
Organism: Rhododendron vialii (Eukaryotes > Plants > Eudicots > Heath family)
Derived from the reference map by orthology, which does not show that the pathway is active here.

Reaction sequence 1 (genes listed for only part of it):
1. D-Galactose <=> alpha-D-Galactose (R10619, EC 5.1.3.3). Catalysed by aldose 1-epimerase: 131311004, 131335998, 131336361, 131336362.
2. alpha-D-Galactose => alpha-D-Galactose 1-phosphate. Reaction R01092. No gene is listed for this step.
3. alpha-D-Galactose 1-phosphate + UDP-glucose <=> UDP-alpha-D-galactose + D-Glucose 1-phosphate. UDP-glucose + alpha-D-Galactose 1-phosphate <=> D-Glucose 1-phosphate + UDP-alpha-D-galactose (R00955, EC 2.7.7.12). Catalysed by UDPglucose--hexose-1-phosphate uridylyltransferase: 131324420.
4. UDP-alpha-D-galactose <=> UDP-glucose. UDP-glucose <=> UDP-alpha-D-galactose (R00291, EC 5.1.3.2). Catalysed by UDP-glucose 4-epimerase: 131317914, 131333514.

Further reactions:
- D-Tagatose 6-phosphate <=> D-Tagatose 1,6-bisphosphate. D-Tagatose 6-phosphate + ATP <=> D-Tagatose 1,6-bisphosphate + ADP (R03236, EC 2.7.1.11). Catalysed by 6-phosphofructokinase 1: 131298246, 131302390, 131316919, 131320108, 131320724, 131333211.
- D-Tagatose 6-phosphate <=> D-Tagatose 1,6-bisphosphate. CTP + D-Tagatose 6-phosphate <=> CDP + D-Tagatose 1,6-bisphosphate (R03237, EC 2.7.1.11). Catalysed by 6-phosphofructokinase 1: 131298246, 131302390, 131316919, 131320108, 131320724, 131333211.
- D-Tagatose 6-phosphate <=> D-Tagatose 1,6-bisphosphate. UTP + D-Tagatose 6-phosphate <=> UDP + D-Tagatose 1,6-bisphosphate (R03238, EC 2.7.1.11). Catalysed by 6-phosphofructokinase 1: 131298246, 131302390, 131316919, 131320108, 131320724, 131333211.
- D-Tagatose 6-phosphate <=> D-Tagatose 1,6-bisphosphate. ITP + D-Tagatose 6-phosphate <=> IDP + D-Tagatose 1,6-bisphosphate (R03239, EC 2.7.1.11). Catalysed by 6-phosphofructokinase 1: 131298246, 131302390, 131316919, 131320108, 131320724, 131333211.
- alpha-D-Galactose 1-phosphate <=> UDP-alpha-D-galactose. UTP + alpha-D-Galactose 1-phosphate <=> Diphosphate + UDP-alpha-D-galactose (R00502, EC 2.7.7.64). Catalysed by UDP-sugar pyrophosphorylase: 131307323.
- Lactose => alpha-D-Glucose + D-Galactose. Lactose + H2O <=> alpha-D-Glucose + D-Galactose (R01678, EC 3.2.1.23). Catalysed by beta-galactosidase: 131312229; beta-galactosidase: 131310734.
- alpha-D-Glucose <=> alpha-D-Glucose 6-phosphate. ATP + alpha-D-Glucose <=> ADP + alpha-D-Glucose 6-phosphate (R01786, EC 2.7.1.1). Catalysed by hexokinase: 131298162, 131304012, 131320117, 131325449, 131329813.
- Galactan => D-Galactose. Galactan + H2O <=> D-Galactose + Galactan (R01105, EC 3.2.1.23). Catalysed by beta-galactosidase: 131312229.
- UDP-alpha-D-galactose => alpha-D-Galactosyl-(1->3)-1D-myo-inositol. UDP-alpha-D-galactose + myo-Inositol <=> UDP + alpha-D-Galactosyl-(1->3)-1D-myo-inositol (R01192, EC 2.4.1.123). Catalysed by inositol 3-alpha-galactosyltransferase: 131307508, 131311403, 131322334, 131327034.
- alpha-D-Galactosyl-(1->3)-1D-myo-inositol <=> D-Galactose + myo-Inositol. alpha-D-Galactosyl-(1->3)-1D-myo-inositol + H2O <=> myo-Inositol + D-Galactose (R01194, EC 3.2.1.22). Catalysed by alpha-galactosidase: 131299934, 131299985, 131301537, 131320629.
- Sucrose + alpha-D-Galactosyl-(1->3)-1D-myo-inositol => Raffinose. alpha-D-Galactosyl-(1->3)-1D-myo-inositol + Sucrose <=> myo-Inositol + Raffinose (R02411, EC 2.4.1.82). Catalysed by raffinose synthase: 131300275, 131304809, 131310655, 131324644, 131329681.
- Raffinose => Sucrose. Raffinose + H2O <=> D-Galactose + Sucrose (R01103, EC 3.2.1.22). Catalysed by alpha-galactosidase: 131299934, 131299985, 131301537, 131320629.
- Sucrose => D-Glucose + D-Fructose. Sucrose + H2O <=> D-Fructose + D-Glucose (R00801, EC 3.2.1.20, 3.2.1.26). Catalysed by alpha-glucosidase: 131313014; beta-fructofuranosidase: 131298057, 131298096, 131299115, 131300043, 131300047, 131318873, 131318962; beta-fructofuranosidase: 131307211, 131307425, 131307502, 131308030, 131316393, 131325096, 131325598, 131329948, 131330156.
- Raffinose => Melibiose. Raffinose + H2O <=> Melibiose + D-Fructose (R02410, EC 3.2.1.26). Catalysed by beta-fructofuranosidase: 131298057, 131298096, 131299115, 131300043, 131300047, 131318873, 131318962; beta-fructofuranosidase: 131307211, 131307425, 131307502, 131308030, 131316393, 131325096, 131325598, 131329948, 131330156.
- Melibiose => D-Galactose + D-Glucose. Melibiose + H2O <=> D-Galactose + D-Glucose (R01101, EC 3.2.1.22). Catalysed by alpha-galactosidase: 131299934, 131299985, 131301537, 131320629.
- Raffinose => Stachyose. alpha-D-Galactosyl-(1->3)-1D-myo-inositol + Raffinose <=> myo-Inositol + Stachyose (R03418, EC 2.4.1.67). Catalysed by stachyose synthetase: 131314160.
- Stachyose => D-Galactose + Raffinose. Stachyose + H2O <=> Raffinose + D-Galactose (R03634, EC 3.2.1.22). Catalysed by alpha-galactosidase: 131299934, 131299985, 131301537, 131320629.
- Stachyose => D-Gal alpha 1->6D-Gal alpha 1->6D-Glucose. Stachyose + H2O <=> D-Gal alpha 1->6D-Gal alpha 1->6D-Glucose + D-Fructose (R03635, EC 3.2.1.26). Catalysed by beta-fructofuranosidase: 131298057, 131298096, 131299115, 131300043, 131300047, 131318873, 131318962; beta-fructofuranosidase: 131307211, 131307425, 131307502, 131308030, 131316393, 131325096, 131325598, 131329948, 131330156.
- D-Gal alpha 1->6D-Gal alpha 1->6D-Glucose => Melibiose + D-Galactose. D-Gal alpha 1->6D-Gal alpha 1->6D-Glucose + H2O <=> D-Galactose + Melibiose (R05549, EC 3.2.1.22). Catalysed by alpha-galactosidase: 131299934, 131299985, 131301537, 131320629.
- D-Glucose 1-phosphate <=> UDP-glucose. UTP + D-Glucose 1-phosphate <=> Diphosphate + UDP-glucose (R00289, EC 2.7.7.64, 2.7.7.9). Catalysed by UTP--glucose-1-phosphate uridylyltransferase: 131298320, 131302695, 131334232; UDP-sugar pyrophosphorylase: 131307323.
- D-Glucose 1-phosphate <=> alpha-D-Glucose 6-phosphate (R00959, EC 5.4.2.2). Catalysed by phosphoglucomutase: 131301859, 131318967, 131333850.
- 3-beta-D-Galactosyl-sn-glycerol <=> Glycerol + D-Galactose. 3-beta-D-Galactosyl-sn-glycerol + H2O <=> D-Galactose + Glycerol (R01104, EC 3.2.1.22). Catalysed by alpha-galactosidase: 131299934, 131299985, 131301537, 131320629.
- Epimelibiose <=> D-Mannose + D-Galactose. Epimelibiose + H2O <=> D-Mannose + D-Galactose (R01329, EC 3.2.1.22). Catalysed by alpha-galactosidase: 131299934, 131299985, 131301537, 131320629.
- Melibiitol <=> D-Sorbitol + D-Galactose. Melibiitol + H2O <=> D-Sorbitol + D-Galactose (R02926, EC 3.2.1.22). Catalysed by alpha-galactosidase: 131299934, 131299985, 131301537, 131320629.

The pathway described above: Galactose metabolism - Rhododendron vialii
KEGG pathway rvl00052
Class: Metabolism > Carbohydrate metabolism
